# RNA processing > ribonuclease activities > RNA-dependent RNase P complex > component RPP30/POP2

Organism: Magnolia biondii
Source: MapMan bin assignment (PLAZA 5.0)

Genes assigned to this bin (3):
- MBI14_g07932_MAGBIO
- MBI14_g34527_MAGBIO
- MBI03_g45445_MAGBIO

Identifier: 16.6.3.2
Parent bin: RNA processing > ribonuclease activities > RNA-dependent RNase P complex
